One subsystem of EMBL GEMs Chryseobacterium soldanellicola DSM 17072, a genome-scale metabolic model of Chryseobacterium soldanellicola DSM 17072: 7 reactions and 4 genes.
The model file names no subsystems; reactions are grouped by the subsystem or pathway that their identifiers have in BiGG, VMH, KEGG or MetaCyc, so a group may be only a fragment of its pathway.

1. 4 Hydroxyphenylpyruvateoxygen oxidoreductase, EC 1.13.11.27
   3-(4-Hydroxyphenyl)pyruvate + O2 => CO2 + Homogentisate  (cytosol)
   Genes: WP_089753602.1

2. Homogentisateoxygen 1 2 oxidoreductase  decyclizing, EC 1.13.11.5
   O2 + Homogentisate => H+ + 4 Maleylacetoacetate  (cytosol)
   Genes: WP_089753596.1

3. Maleylacetoacetate isomerase, EC 5.2.1.2
   4 Maleylacetoacetate => 4 Fumarylacetoacetate  (cytosol)

4. Fumarylacetoacetase, EC 3.7.1.2
   H2O + 4 Fumarylacetoacetate => Acetoacetate + Fumarate + H+  (cytosol)
   Genes: WP_089753606.1

5. 4 carboxy 2 hydroxymuconate 6 semialdehyde dehydrogenase, EC 1.2.1.60
   H2O + NAD+ + 2-Hydroxy-5-carboxymethylmuconate-Semialdehyde => 2 H+ + NADH + 5-Carboxymethyl-2-hydroxymuconate  (cytosol)

6. 5 carboxymethyl 2 hydroxymuconate delta isomerase, EC 5.3.3.10
   5-Carboxymethyl-2-hydroxymuconate => 5-Carboxy-2-oxohept-3-enedioate  (cytosol)

7. 2-hydroxyhepta-2,4-diene-1,7-dioate isomerase
   2-Hydroxyhepta-2-4-dienedioate <=> 2-Oxohept-3-ene-1,7-dioate  (cytosol)
   Genes: WP_089752575.1

Subsystem: Tyrosine metabolism